Organism: Eragrostis curvula
Source: MapMan bin assignment (PLAZA 5.0)

Genes assigned to this bin (3):
- EJB05_20946
- EJB05_38986
- EJB05_50950

MapMan bin: Cell cycle organisation > cell cycle control > cyclin-dependent regulation > cyclin-dependent protein kinase complex > catalytic component CDKG
Identifier: 13.1.1.2.7
Parent bin: Cell cycle organisation > cell cycle control > cyclin-dependent regulation > cyclin-dependent protein kinase complex
